A KEGG organism pathway
Organism: Vibrio natriegens (Prokaryotes > Bacteria > other Gammaproteobacteria > Vibrio)
The steps and any description are KEGG's general ones. This genome's genes are matched to them by orthology.
Only part of this genome's gene assignments is listed here.

[Reaction sequence 1 (genes listed for only part of it)]
Step 1: Palmitoyl-CoA => trans-Hexadec-2-enoyl-CoA. Reaction R01279.
Step 2: trans-Hexadec-2-enoyl-CoA <=> (S)-3-Hydroxyhexadecanoyl-CoA. (S)-3-Hydroxyhexadecanoyl-CoA <=> trans-Hexadec-2-enoyl-CoA + H2O (R04738, EC 4.2.1.17). Catalysed by enoyl-CoA hydratase: PN96_18680; 3-hydroxyacyl-CoA dehydrogenase / enoyl-CoA hydratase / 3-hydroxybutyryl-CoA epimerase: fadJ (PN96_02805); 3-hydroxyacyl-CoA dehydrogenase / enoyl-CoA hydratase / 3-hydroxybutyryl-CoA epimerase / enoyl-CoA isomerase: fadB (PN96_13240).
Step 3: (S)-3-Hydroxyhexadecanoyl-CoA <=> 3-Oxopalmitoyl-CoA. (S)-3-Hydroxyhexadecanoyl-CoA + NAD+ <=> 3-Oxopalmitoyl-CoA + NADH + H+ (R04737, EC 1.1.1.35). Catalysed by 3-hydroxyacyl-CoA dehydrogenase / enoyl-CoA hydratase / 3-hydroxybutyryl-CoA epimerase: fadJ; 3-hydroxyacyl-CoA dehydrogenase / enoyl-CoA hydratase / 3-hydroxybutyryl-CoA epimerase / enoyl-CoA isomerase: fadB.
Step 4: 3-Oxopalmitoyl-CoA <=> Tetradecanoyl-CoA + Acetyl-CoA. Tetradecanoyl-CoA + Acetyl-CoA <=> CoA + 3-Oxopalmitoyl-CoA (R03991, EC 2.3.1.16). Catalysed by acetyl-CoA acyltransferase: PN96_02800, fadA (PN96_13245).
Step 5: Tetradecanoyl-CoA => trans-Tetradec-2-enoyl-CoA. Reaction R03990.
Step 6: trans-Tetradec-2-enoyl-CoA <=> (S)-3-Hydroxytetradecanoyl-CoA. (S)-3-Hydroxytetradecanoyl-CoA <=> trans-Tetradec-2-enoyl-CoA + H2O (R04740, EC 4.2.1.17). Catalysed by enoyl-CoA hydratase: PN96_18680; 3-hydroxyacyl-CoA dehydrogenase / enoyl-CoA hydratase / 3-hydroxybutyryl-CoA epimerase: fadJ; 3-hydroxyacyl-CoA dehydrogenase / enoyl-CoA hydratase / 3-hydroxybutyryl-CoA epimerase / enoyl-CoA isomerase: fadB.
Step 7: (S)-3-Hydroxytetradecanoyl-CoA <=> 3-Oxotetradecanoyl-CoA. (S)-3-Hydroxytetradecanoyl-CoA + NAD+ <=> 3-Oxotetradecanoyl-CoA + NADH (R04739, EC 1.1.1.35). Catalysed by 3-hydroxyacyl-CoA dehydrogenase / enoyl-CoA hydratase / 3-hydroxybutyryl-CoA epimerase: fadJ; 3-hydroxyacyl-CoA dehydrogenase / enoyl-CoA hydratase / 3-hydroxybutyryl-CoA epimerase / enoyl-CoA isomerase: fadB.
Step 8: 3-Oxotetradecanoyl-CoA <=> Lauroyl-CoA + Acetyl-CoA. Lauroyl-CoA + Acetyl-CoA <=> CoA + 3-Oxotetradecanoyl-CoA (R03858, EC 2.3.1.16). Catalysed by acetyl-CoA acyltransferase: PN96_02800, fadA.
Step 9: Lauroyl-CoA => 2-trans-Dodecenoyl-CoA. Reaction R03857.
Step 10: 2-trans-Dodecenoyl-CoA <=> (S)-3-Hydroxydodecanoyl-CoA. (S)-3-Hydroxydodecanoyl-CoA <=> 2-trans-Dodecenoyl-CoA + H2O (R04170, EC 4.2.1.17). Catalysed by enoyl-CoA hydratase: PN96_18680; 3-hydroxyacyl-CoA dehydrogenase / enoyl-CoA hydratase / 3-hydroxybutyryl-CoA epimerase: fadJ; 3-hydroxyacyl-CoA dehydrogenase / enoyl-CoA hydratase / 3-hydroxybutyryl-CoA epimerase / enoyl-CoA isomerase: fadB.
Step 11: (S)-3-Hydroxydodecanoyl-CoA <=> 3-Oxododecanoyl-CoA. (S)-3-Hydroxydodecanoyl-CoA + NAD+ <=> 3-Oxododecanoyl-CoA + NADH + H+ (R04741, EC 1.1.1.35). Catalysed by 3-hydroxyacyl-CoA dehydrogenase / enoyl-CoA hydratase / 3-hydroxybutyryl-CoA epimerase: fadJ; 3-hydroxyacyl-CoA dehydrogenase / enoyl-CoA hydratase / 3-hydroxybutyryl-CoA epimerase / enoyl-CoA isomerase: fadB.
Step 12: 3-Oxododecanoyl-CoA <=> Decanoyl-CoA + Acetyl-CoA. Decanoyl-CoA + Acetyl-CoA <=> CoA + 3-Oxododecanoyl-CoA (R04742, EC 2.3.1.16). Catalysed by acetyl-CoA acyltransferase: PN96_02800, fadA.
Step 13: Decanoyl-CoA => trans-Dec-2-enoyl-CoA. Reaction R04754.
Step 14: trans-Dec-2-enoyl-CoA <=> (S)-Hydroxydecanoyl-CoA. (S)-Hydroxydecanoyl-CoA <=> trans-Dec-2-enoyl-CoA + H2O (R04744, EC 4.2.1.17). Catalysed by enoyl-CoA hydratase: PN96_18680; 3-hydroxyacyl-CoA dehydrogenase / enoyl-CoA hydratase / 3-hydroxybutyryl-CoA epimerase: fadJ; 3-hydroxyacyl-CoA dehydrogenase / enoyl-CoA hydratase / 3-hydroxybutyryl-CoA epimerase / enoyl-CoA isomerase: fadB.
Step 15: (S)-Hydroxydecanoyl-CoA <=> 3-Oxodecanoyl-CoA. Reaction R04743.
Step 16: 3-Oxodecanoyl-CoA <=> Octanoyl-CoA + Acetyl-CoA. Octanoyl-CoA + Acetyl-CoA <=> CoA + 3-Oxodecanoyl-CoA (R03778, EC 2.3.1.16). Catalysed by acetyl-CoA acyltransferase: PN96_02800, fadA.
Step 17: Octanoyl-CoA => trans-Oct-2-enoyl-CoA. Reaction R03777.
Step 18: trans-Oct-2-enoyl-CoA <=> (S)-3-Hydroxyoctanoyl-CoA. (S)-3-Hydroxyoctanoyl-CoA <=> trans-Oct-2-enoyl-CoA + H2O (R04746, EC 4.2.1.17). Catalysed by enoyl-CoA hydratase: PN96_18680; 3-hydroxyacyl-CoA dehydrogenase / enoyl-CoA hydratase / 3-hydroxybutyryl-CoA epimerase: fadJ; 3-hydroxyacyl-CoA dehydrogenase / enoyl-CoA hydratase / 3-hydroxybutyryl-CoA epimerase / enoyl-CoA isomerase: fadB.
Step 19: (S)-3-Hydroxyoctanoyl-CoA <=> 3-Oxooctanoyl-CoA. (S)-3-Hydroxyoctanoyl-CoA + NAD+ <=> 3-Oxooctanoyl-CoA + NADH + H+ (R04745, EC 1.1.1.35). Catalysed by 3-hydroxyacyl-CoA dehydrogenase / enoyl-CoA hydratase / 3-hydroxybutyryl-CoA epimerase: fadJ; 3-hydroxyacyl-CoA dehydrogenase / enoyl-CoA hydratase / 3-hydroxybutyryl-CoA epimerase / enoyl-CoA isomerase: fadB.
Step 20: 3-Oxooctanoyl-CoA <=> Hexanoyl-CoA + Acetyl-CoA. Hexanoyl-CoA + Acetyl-CoA <=> CoA + 3-Oxooctanoyl-CoA (R04747, EC 2.3.1.16). Catalysed by acetyl-CoA acyltransferase: PN96_02800, fadA.
Step 21: Hexanoyl-CoA => trans-Hex-2-enoyl-CoA. Reaction R04751.
Step 22: trans-Hex-2-enoyl-CoA <=> (S)-Hydroxyhexanoyl-CoA. (S)-Hydroxyhexanoyl-CoA <=> trans-Hex-2-enoyl-CoA + H2O (R04749, EC 4.2.1.17). Catalysed by enoyl-CoA hydratase: PN96_18680; 3-hydroxyacyl-CoA dehydrogenase / enoyl-CoA hydratase / 3-hydroxybutyryl-CoA epimerase: fadJ; 3-hydroxyacyl-CoA dehydrogenase / enoyl-CoA hydratase / 3-hydroxybutyryl-CoA epimerase / enoyl-CoA isomerase: fadB.
Step 23: (S)-Hydroxyhexanoyl-CoA <=> 3-Oxohexanoyl-CoA. (S)-Hydroxyhexanoyl-CoA + NAD+ <=> 3-Oxohexanoyl-CoA + NADH + H+ (R04748, EC 1.1.1.35). Catalysed by 3-hydroxyacyl-CoA dehydrogenase / enoyl-CoA hydratase / 3-hydroxybutyryl-CoA epimerase: fadJ; 3-hydroxyacyl-CoA dehydrogenase / enoyl-CoA hydratase / 3-hydroxybutyryl-CoA epimerase / enoyl-CoA isomerase: fadB.
Step 24: 3-Oxohexanoyl-CoA <=> Butanoyl-CoA + Acetyl-CoA. Acetyl-CoA + Butanoyl-CoA <=> CoA + 3-Oxohexanoyl-CoA (R01177, EC 2.3.1.16, 2.3.1.9). Catalysed by acetyl-CoA C-acetyltransferase: PN96_18050, PN96_19050, PN96_21465; acetyl-CoA acyltransferase: PN96_02800, fadA.
Step 25: Butanoyl-CoA => Crotonoyl-CoA. Reaction R01175.
Step 26: Crotonoyl-CoA <=> (S)-3-Hydroxybutanoyl-CoA. (S)-3-Hydroxybutanoyl-CoA <=> Crotonoyl-CoA + H2O (R03026, EC 4.2.1.17). Catalysed by enoyl-CoA hydratase: PN96_18680; 3-hydroxyacyl-CoA dehydrogenase / enoyl-CoA hydratase / 3-hydroxybutyryl-CoA epimerase: fadJ; 3-hydroxyacyl-CoA dehydrogenase / enoyl-CoA hydratase / 3-hydroxybutyryl-CoA epimerase / enoyl-CoA isomerase: fadB.
Step 27: (S)-3-Hydroxybutanoyl-CoA <=> Acetoacetyl-CoA. (S)-3-Hydroxybutanoyl-CoA + NAD+ <=> Acetoacetyl-CoA + NADH + H+ (R01975, EC 1.1.1.35). Catalysed by 3-hydroxyacyl-CoA dehydrogenase / enoyl-CoA hydratase / 3-hydroxybutyryl-CoA epimerase: fadJ; 3-hydroxyacyl-CoA dehydrogenase / enoyl-CoA hydratase / 3-hydroxybutyryl-CoA epimerase / enoyl-CoA isomerase: fadB.
Step 28: Acetoacetyl-CoA <=> Acetyl-CoA. 2 Acetyl-CoA <=> CoA + Acetoacetyl-CoA (R00238, EC 2.3.1.16, 2.3.1.9). Catalysed by acetyl-CoA C-acetyltransferase: PN96_18050, PN96_19050, PN96_21465; acetyl-CoA acyltransferase: PN96_02800, fadA.

[Further reactions]
- Hexadecanoic acid <=> Palmitoyl-CoA. ATP + Hexadecanoic acid + CoA <=> AMP + Palmitoyl-CoA + Diphosphate (R01280, EC 6.2.1.3). Catalysed by long-chain-fatty-acid---CoA ligase: PN96_03895, PN96_09170, PN96_11570, PN96_18905.
- (S)-3-Hydroxybutanoyl-CoA <=> (R)-3-Hydroxybutanoyl-CoA (R03276, EC 5.1.2.3). Catalysed by 3-hydroxyacyl-CoA dehydrogenase / enoyl-CoA hydratase / 3-hydroxybutyryl-CoA epimerase: fadJ; 3-hydroxyacyl-CoA dehydrogenase / enoyl-CoA hydratase / 3-hydroxybutyryl-CoA epimerase / enoyl-CoA isomerase: fadB.
- cis,cis-3,6-Dodecadienoyl-CoA <=> trans,cis-Lauro-2,6-dienoyl-CoA (R04756, EC 5.3.3.8). Catalysed by 3-hydroxyacyl-CoA dehydrogenase / enoyl-CoA hydratase / 3-hydroxybutyryl-CoA epimerase / enoyl-CoA isomerase: fadB.
- Primary alcohol <=> Aldehyde. Primary alcohol + NAD+ <=> Aldehyde + NADH + H+ (R00623, EC 1.1.1.1). Catalysed by S-(hydroxymethyl)glutathione dehydrogenase / alcohol dehydrogenase: PN96_16515, PN96_21720; acetaldehyde dehydrogenase / alcohol dehydrogenase: PN96_03185, PN96_04715; alcohol dehydrogenase: PN96_21525, PN96_22510.
- Aldehyde <=> Fatty acid. Aldehyde + NAD+ + H2O <=> Fatty acid + NADH + H+ (R00631, EC 1.2.1.3). Catalysed by aldehyde dehydrogenase (NAD+): PN96_15085.
- Oxidized rubredoxin => Reduced rubredoxin. 2 Reduced rubredoxin + NAD+ + H+ <=> 2 Oxidized rubredoxin + NADH (R02000, EC 1.18.1.1, 1.18.1.3). Catalysed by 3-phenylpropionate/trans-cinnamate dioxygenase ferredoxin reductase component: PN96_06460; rubredoxin---NAD+ reductase: PN96_15080.

This pathway is Fatty acid degradation - Vibrio natriegens.
KEGG pathway vna00071
Class: Metabolism > Lipid metabolism

[Modules complete in this genome]
- beta-Oxidation, acyl-CoA synthesis (M00086)
- beta-Oxidation (M00087)
